(R)-pantothenate biosynthesis in Montanilutibacter psychrotolerans

Class: Cofactor biosynthesis. Proteins placed by automatic annotation (unreviewed entries).

Sub-pathway: (R)-pantoate from 3-methyl-2-oxobutanoate
Step 1 of 2: 3-methyl-2-oxobutanoate hydroxymethyltransferase (EC 2.1.2.11). Genes: panB (EER27_05040, A0A3M8T0U5)
  (6R)-5,10-methylene-5,6,7,8-tetrahydrofolate + 3-methyl-2-oxobutanoate + H2O = 2-dehydropantoate + (6S)-5,6,7,8-tetrahydrofolate [RHEA:11824]

Sub-pathway: beta-alanine from L-aspartate
Step 1 of 1: aspartate 1-decarboxylase (EC 4.1.1.11). Genes: panD (EER27_05050, A0A3M8T0D2)
  L-aspartate + H(+) = beta-alanine + CO2 [RHEA:19497]

Sub-pathway: (R)-pantothenate from (R)-pantoate and beta-alanine
Step 1 of 1: pantoate--beta-alanine ligase (AMP-forming) (EC 6.3.2.1). Genes: panC (EER27_05045, A0A3M8SWT0)
  (R)-pantoate + beta-alanine + ATP = (R)-pantothenate + AMP + diphosphate + H(+) [RHEA:10912]
